Type IVB secretion/DNA transfer system in Candidatus Nitrosopumilus koreensis AR1

Genome GCF_000299365.1 (Nitrososphaerota); 1 of 7 orthologous groups present.

- DotF, Type IVB secretion/DNA transfer system protein DotF/IcmG (COG6037): NKOR_RS09570 (WP_014964147.1, 147 aa)
Not found in this genome: DotC (COG6034), DotD (COG6035), DotE (COG6036), DotG (COG1357), DotH (COG6038), DotN (COG6039)
